Pathway: Selenocompound metabolism - Treponema paraluiscuniculi Cuniculi A
KEGG pathway tpl00450
Organism: Treponema paraluiscuniculi Cuniculi A (Prokaryotes > Bacteria > Spirochaetota > Treponema)
The steps and any description are KEGG's general ones. This genome's genes are matched to them by orthology.
Class: Metabolism > Metabolism of other amino acids

Reactions
* L-Selenocysteine => L-Alanine + Hydrogen selenide. L-Selenocysteine + Reduced acceptor <=> Hydrogen selenide + L-Alanine + Acceptor (R03599, EC 4.4.1.16). Catalysed by cysteine desulfurase / selenocysteine lyase: sufS (TPCCA_0614).
* L-Selenomethionine => Selenomethionyl-tRNA(Met). ATP + L-Selenomethionine + tRNA(Met) <=> AMP + Diphosphate + Selenomethionyl-tRNA(Met) (R04773, EC 6.1.1.10). Catalysed by methionyl-tRNA synthetase: metG (TPCCA_0798).
* Selenite => Hydrogen selenide. Hydrogen selenide + 3 NADP+ + 3 H2O <=> Selenite + 3 NADPH + 5 H+ (R03596, EC 1.8.1.9). Catalysed by thioredoxin reductase (NADPH): trxB (TPCCA_0814).
* Methylselenic acid => Methaneselenol. 2 NADPH + 2 H+ + Methylselenic acid <=> 2 NADP+ + 2 H2O + Methaneselenol (R09372, EC 1.8.1.9). Catalysed by thioredoxin reductase (NADPH): trxB.
